# Phenylalanine, tyrosine and tryptophan biosynthesis - Streptomyces cyanogenus
KEGG pathway scyg00400
Organism: Streptomyces cyanogenus (Prokaryotes > Bacteria > Actinomycetota > Streptomyces)
Projected from a reference pathway through KEGG orthologs, so not all of it need apply to this organism.
Class: Metabolism > Amino acid metabolism

Shikimate pathway, phosphoenolpyruvate + erythrose-4P => chorismate (module M00022, partly present)
(1) Phosphoenolpyruvate + D-Erythrose 4-phosphate => 2-Dehydro-3-deoxy-D-arabino-heptonate 7-phosphate. Phosphoenolpyruvate + D-Erythrose 4-phosphate + H2O <=> 2-Dehydro-3-deoxy-D-arabino-heptonate 7-phosphate + Orthophosphate (R01826, EC 2.5.1.54). Catalysed by 3-deoxy-7-phosphoheptulonate synthase: aroG1 (S1361_01050), aroH2 (S1361_11650).
(2) 2-Dehydro-3-deoxy-D-arabino-heptonate 7-phosphate => 3-Dehydroquinate. 2-Dehydro-3-deoxy-D-arabino-heptonate 7-phosphate <=> 3-Dehydroquinate + Orthophosphate (R03083, EC 4.2.3.4). Catalysed by 3-dehydroquinate synthase: aroB3 (S1361_08225).
(3) 3-Dehydroquinate <=> 3-Dehydroshikimate. 3-Dehydroquinate <=> 3-Dehydroshikimate + H2O (R03084, EC 4.2.1.10). Catalysed by 3-dehydroquinate dehydratase II: aroQ (S1361_10775).
(4) 3-Dehydroshikimate <=> Shikimate. Reaction R02413. No gene is listed for this step.
(5) Shikimate => Shikimate 3-phosphate. ATP + Shikimate <=> ADP + Shikimate 3-phosphate (R02412, EC 2.7.1.71). Catalysed by shikimate kinase: aroK (S1361_08230).
(6) Shikimate 3-phosphate <=> 5-O-(1-Carboxyvinyl)-3-phosphoshikimate. Phosphoenolpyruvate + Shikimate 3-phosphate <=> Orthophosphate + 5-O-(1-Carboxyvinyl)-3-phosphoshikimate (R03460, EC 2.5.1.19). Catalysed by 3-phosphoshikimate 1-carboxyvinyltransferase: aroA1 (S1361_15100), aroA2 (S1361_25835).
(7) 5-O-(1-Carboxyvinyl)-3-phosphoshikimate => Chorismate. 5-O-(1-Carboxyvinyl)-3-phosphoshikimate <=> Chorismate + Orthophosphate (R01714, EC 4.2.3.5). Catalysed by chorismate synthase: aroC (S1361_08235).

Tryptophan biosynthesis, chorismate => tryptophan (module M00023, partly present)
(1) Chorismate => Anthranilate. Chorismate + Ammonia <=> Anthranilate + Pyruvate + H2O (R00985, EC 4.1.3.27). Catalysed by anthranilate synthase component I: trpE1 (S1361_11265). Alternatively: Chorismate + L-Glutamine <=> Anthranilate + Pyruvate + L-Glutamate (R00986, EC 4.1.3.27). Catalysed by anthranilate synthase component I: trpE1.
(2) Anthranilate <=> N-(5-Phospho-D-ribosyl)anthranilate. N-(5-Phospho-D-ribosyl)anthranilate + Diphosphate <=> Anthranilate + 5-Phospho-alpha-D-ribose 1-diphosphate (R01073, EC 2.4.2.18). Catalysed by anthranilate phosphoribosyltransferase: trpD (S1361_11800).
(3) N-(5-Phospho-D-ribosyl)anthranilate <=> 1-(2-Carboxyphenylamino)-1-deoxy-D-ribulose 5-phosphate (R03509, EC 5.3.1.24). Catalysed by phosphoribosyl isomerase A: priA2 (S1361_11300).
(4) 1-(2-Carboxyphenylamino)-1-deoxy-D-ribulose 5-phosphate <=> Indoleglycerol phosphate. 1-(2-Carboxyphenylamino)-1-deoxy-D-ribulose 5-phosphate <=> Indoleglycerol phosphate + CO2 + H2O (R03508, EC 4.1.1.48). Catalysed by indole-3-glycerol phosphate synthase: trpC (S1361_11245).
(5) Indoleglycerol phosphate <=> L-Tryptophan. L-Serine + Indoleglycerol phosphate <=> L-Tryptophan + D-Glyceraldehyde 3-phosphate + H2O (R02722, EC 4.2.1.20). Catalysed by tryptophan synthase alpha chain: trpA (S1361_11235); tryptophan synthase beta chain: trpB2 (S1361_11240); tryptophan synthase beta chain: trpB1 (S1361_07385).

Phenylalanine biosynthesis, chorismate => phenylpyruvate => phenylalanine (module M00024, partly present)
(1) Chorismate <=> Prephenate (R01715, EC 5.4.99.5). Catalysed by chorismate mutase: tyrA (S1361_11095); chorismate mutase: S1361_23875, S1361_37605; chorismate mutase: aroH1 (S1361_09720).
(2) Prephenate => Phenylpyruvate. Prephenate <=> Phenylpyruvate + H2O + CO2 (R01373, EC 4.2.1.51). Catalysed by prephenate dehydratase: pheA (S1361_19730).
(3) Phenylpyruvate <=> L-Phenylalanine. L-Phenylalanine + 2-Oxoglutarate <=> Phenylpyruvate + L-Glutamate (R00694, EC 2.6.1.1, 2.6.1.9). Catalysed by aspartate aminotransferase: S1361_23285, aspC2 (S1361_31495); histidinol-phosphate aminotransferase: cobD1 (S1361_10200), hisC (S1361_11320), pat2 (S1361_19820).

Tyrosine biosynthesis, chorismate => HPP => tyrosine (module M00025, partly present)
(1) Chorismate <=> Prephenate. Reaction R01715 (tyrA, S1361_23875, S1361_37605, aroH1), as in step 1 of module M00024.
(2) Prephenate <=> 3-(4-Hydroxyphenyl)pyruvate. Prephenate + NAD+ <=> 3-(4-Hydroxyphenyl)pyruvate + CO2 + NADH + H+ (R01728, EC 1.3.1.12). Catalysed by prephenate dehydrogenase: S1361_09715.
(3) 3-(4-Hydroxyphenyl)pyruvate <=> L-Tyrosine. L-Tyrosine + 2-Oxoglutarate <=> 3-(4-Hydroxyphenyl)pyruvate + L-Glutamate (R00734, EC 2.6.1.1, 2.6.1.9). Catalysed by aspartate aminotransferase: S1361_23285, aspC2; histidinol-phosphate aminotransferase: cobD1, hisC, pat2.

Further reactions
L-Arogenate => L-Phenylalanine. L-Arogenate <=> L-Phenylalanine + H2O + CO2 (R00691, EC 4.2.1.51). Catalysed by prephenate dehydratase: pheA.
Indoleglycerol phosphate <=> Indole. Indoleglycerol phosphate <=> Indole + D-Glyceraldehyde 3-phosphate (R02340, EC 4.2.1.20). Catalysed by tryptophan synthase alpha chain: trpA; tryptophan synthase beta chain: trpB2; tryptophan synthase beta chain: trpB1.
Indole => L-Tryptophan. L-Serine + Indole <=> L-Tryptophan + H2O (R00674, EC 4.2.1.20). Catalysed by tryptophan synthase alpha chain: trpA; tryptophan synthase beta chain: trpB2; tryptophan synthase beta chain: trpB1.
